Organism: Brassica oleracea

Inferred computationally, by protein orthology, from the curated rice pathway; names of forms and residue numbers follow that pathway's proteins.

Steps:

Reaction 1: Glycine hydroxymethyltransferase
Reaction: L-Ser + THF => 5,10-methylene-THF + Gly + H2O
Location: cytosol
Catalyst: Homologues of SHMT [mitochondrial matrix], glycine hydroxymethyltransferase activity (EC 2.1.2.1)
Where:
  L-Ser = L-serine zwitterion
  THF = (6S)-5,6,7,8-tetrahydrofolate(2-)
  5,10-methylene-THF = (6R)-5,10-methylenetetrahydrofolic acid
  Gly = glycine zwitterion
  Homologues of SHMT = any of LOC106312669, LOC106312595, LOC106295709
Follows, from another pathway: dihydrofolate reductase
Leads on, in another pathway, to: folylpolyglutamate synthetase; Formate--tetrahydrofolate ligase; a 5,10-methylene-tetrahydrofolate+L-glutamate+ATP->a 5,10-methylene-tetrahydrofolate+phosphate+ADP

Genes (3): LOC106295709, LOC106312595, LOC106312669

These steps make up the pathway: Glycine biosynthesis I
Plant Reactome R-BOL-1119311; GO: glycine biosynthetic process (GO:0006545)

Part of: Amino acid biosynthesis